MapMan bin: Protein biosynthesis > translation elongation > eEF5 poly-P/G elongation factor activity
Species: Fragaria vesca
Database: MapMan bin assignment (PLAZA 5.0)
Identifier: 17.5.3
Parent bin: Protein biosynthesis > translation elongation
Child terms with annotated genes: Protein biosynthesis > translation elongation > eEF5 poly-P/G elongation factor activity > poly-P/G elongation factor (eEF5/eIF5A) (3); Protein biosynthesis > translation elongation > eEF5 poly-P/G elongation factor activity > regulatory eEF5 hypusination (3)

Protein biosynthesis > translation elongation > eEF5 poly-P/G elongation factor activity > poly-P/G elongation factor (eEF5/eIF5A) (3):
FvH4_1g00990, FvH4_4g30601, FvH4_4g34490

Protein biosynthesis > translation elongation > eEF5 poly-P/G elongation factor activity > regulatory eEF5 hypusination (3):
FvH4_1g06830, FvH4_2g19410, FvH4_2g22010
